Aminoacyl-tRNA synthetases in Candidatus Kinetoplastibacterium desouzaii TCC079E

Genome GCF_000340795.1 (Betaproteobacteria); 22 of 26 orthologous groups present.

- AlaS, Alanyl-tRNA synthetase (COG0013; EC 6.1.1.7): CDSE_RS02120 (WP_015396363.1, 876 aa)
  tRNA(Ala) + L-alanine + ATP = L-alanyl-tRNA(Ala) + AMP + diphosphate
- ArgS, Arginyl-tRNA synthetase (COG0018; EC 6.1.1.19): CDSE_RS00040 (WP_015395981.1, 565 aa)
  tRNA(Arg) + L-arginine + ATP = L-arginyl-tRNA(Arg) + AMP + diphosphate
- AspS, Aspartyl-tRNA synthetase (COG0173; EC 6.1.1.12): CDSE_RS03620 (WP_015396652.1, 595 aa)
  tRNA(Asp) + L-aspartate + ATP = L-aspartyl-tRNA(Asp) + AMP + diphosphate
- CysS, Cysteinyl-tRNA synthetase (COG0215; EC 6.1.1.16): CDSE_RS00855 (WP_015396130.1, 482 aa)
  tRNA(Cys) + L-cysteine + ATP = L-cysteinyl-tRNA(Cys) + AMP + diphosphate
- GatA, Asp-tRNAAsn/Glu-tRNAGln amidotransferase A subunit or related amidase (COG0154; EC 6.3.5.7): CDSE_RS03500 (WP_015396628.1, 508 aa)
  L-glutamyl-tRNA(Gln) + L-glutamine + ATP + H2O = L-glutaminyl-tRNA(Gln) + L-glutamate + ADP + phosphate + H(+)
- GatB, Asp-tRNAAsn/Glu-tRNAGln amidotransferase B subunit (COG0064): CDSE_RS03505 (WP_015396629.1, 480 aa)
- GatC, Asp-tRNAAsn/Glu-tRNAGln amidotransferase C subunit (COG0721): CDSE_RS03495 (WP_015396627.1, 104 aa)
- GlyS, Glycyl-tRNA synthetase beta subunit (COG0751; EC 6.1.1.14): CDSE_RS02955 (WP_015396524.1, 712 aa)
  tRNA(Gly) + glycine + ATP = glycyl-tRNA(Gly) + AMP + diphosphate
- GlyQ, Glycyl-tRNA synthetase alpha subunit (COG0752; EC 6.1.1.14): CDSE_RS02950 (WP_015396523.1, 295 aa)
  tRNA(Gly) + glycine + ATP = glycyl-tRNA(Gly) + AMP + diphosphate
- HisS, Histidyl-tRNA synthetase (COG0124; EC 6.1.1.21): CDSE_RS02080 (WP_015396355.1, 432 aa)
  tRNA(His) + L-histidine + ATP = L-histidyl-tRNA(His) + AMP + diphosphate + H(+)
- IleS, Isoleucyl-tRNA synthetase (COG0060; EC 6.1.1.5): CDSE_RS01265 (WP_015396198.1, 954 aa)
  tRNA(Ile) + L-isoleucine + ATP = L-isoleucyl-tRNA(Ile) + AMP + diphosphate
- LeuS, Leucyl-tRNA synthetase (COG0495; EC 6.1.1.4): CDSE_RS00940 (WP_015396140.1, 895 aa)
  tRNA(Leu) + L-leucine + ATP = L-leucyl-tRNA(Leu) + AMP + diphosphate
- LysU, Lysyl-tRNA synthetase (class II) (COG1190; EC 6.1.1.6): CDSE_RS01390 (WP_015396222.1, 506 aa)
  tRNA(Lys) + L-lysine + ATP = L-lysyl-tRNA(Lys) + AMP + diphosphate
- MetG, Methionyl-tRNA synthetase (COG0143; EC 6.1.1.10): CDSE_RS00430 (WP_015396054.1, 684 aa)
  tRNA(Met) + L-methionine + ATP = L-methionyl-tRNA(Met) + AMP + diphosphate
- PheS, Phenylalanyl-tRNA synthetase alpha subunit (COG0016; EC 6.1.1.20): CDSE_RS01585 (WP_041186207.1, 341 aa)
  tRNA(Phe) + L-phenylalanine + ATP = L-phenylalanyl-tRNA(Phe) + AMP + diphosphate + H(+)
- PheT, Phenylalanyl-tRNA synthetase beta subunit (COG0072; EC 6.1.1.20): CDSE_RS01590 (WP_015396261.1, 807 aa)
  tRNA(Phe) + L-phenylalanine + ATP = L-phenylalanyl-tRNA(Phe) + AMP + diphosphate + H(+)
- ProS, Prolyl-tRNA synthetase (COG0442; EC 6.1.1.15): CDSE_RS03080 (WP_015396544.1, 575 aa)
  tRNA(Pro) + L-proline + ATP = L-prolyl-tRNA(Pro) + AMP + diphosphate
- SerS, Seryl-tRNA synthetase (COG0172; EC 6.1.1.11): CDSE_RS02710 (WP_015396475.1, 446 aa)
  (1) tRNA(Ser) + L-serine + ATP = L-seryl-tRNA(Ser) + AMP + diphosphate + H(+). (2) tRNA(Sec) + L-serine + ATP = L-seryl-tRNA(Sec) + AMP + diphosphate + H(+)
- TrpS, Tryptophanyl-tRNA synthetase (COG0180; EC 6.1.1.2): CDSE_RS02300 (WP_015396397.1, 417 aa)
  tRNA(Trp) + L-tryptophan + ATP = L-tryptophyl-tRNA(Trp) + AMP + diphosphate + H(+)
- TyrS, Tyrosyl-tRNA synthetase (COG0162; EC 6.1.1.1): CDSE_RS03180 (WP_015396563.1, 408 aa)
  tRNA(Tyr) + L-tyrosine + ATP = L-tyrosyl-tRNA(Tyr) + AMP + diphosphate + H(+)
- ThrS, Threonyl-tRNA synthetase (COG0441; EC 6.1.1.3): CDSE_RS01230 (WP_015396191.1, 643 aa)
  tRNA(Thr) + L-threonine + ATP = L-threonyl-tRNA(Thr) + AMP + diphosphate + H(+)
- ValS, Valyl-tRNA synthetase (COG0525; EC 6.1.1.9): CDSE_RS02095 (WP_015396358.1, 961 aa)
  tRNA(Val) + L-valine + ATP = L-valyl-tRNA(Val) + AMP + diphosphate
Not found in this genome: AsnS (COG0017), GRS1 (COG0423), LysS (COG1384), SepRS (COG2024)
